Tricarboxylic acid cycle in Buttiauxella noackiae ATCC 51607

Class: Carbohydrate metabolism. Proteins placed by automatic annotation (unreviewed entries).

Sub-pathway: isocitrate from oxaloacetate
Step 1 of 2: citrate synthase (unknown stereospecificity) (EC 2.3.3.16); citrate (Si)-synthase (EC 2.3.3.1). Genes: M979_2194 (A0A1B7HP69)
  oxaloacetate + acetyl-CoA + H2O = citrate + CoA + H(+) [RHEA:16845]
Step 2 of 2: aconitate hydratase (EC 4.2.1.3). Genes: M979_1424 (A0A1B7HTU3)
  citrate = D-threo-isocitrate [RHEA:10336]
Step 2 of 2: aconitate hydratase (EC 4.2.1.3); 2-methylisocitrate dehydratase (EC 4.2.1.99). Genes: M979_4246 (A0A1B7HGL6)
  citrate = D-threo-isocitrate [RHEA:10336]
  (2S,3R)-3-hydroxybutane-1,2,3-tricarboxylate = 2-methyl-cis-aconitate + H2O [RHEA:17941]

Sub-pathway: succinate from succinyl-CoA (ligase route)
Step 1 of 1: succinate--CoA ligase (ADP-forming) (EC 6.2.1.5); succinate--CoA ligase (GDP-forming) (EC 6.2.1.4). Genes: sucC (M979_2187, A0A1B7HP53), sucD (M979_2186, A0A1B7HP77)
  succinate + ATP + CoA = succinyl-CoA + ADP + phosphate [RHEA:17661]
  GTP + succinate + CoA = succinyl-CoA + GDP + phosphate [RHEA:22120]

Sub-pathway: fumarate from succinate (eukaryal route)
Step 1 of 1: succinate dehydrogenase (EC 1.3.5.1). Genes: M979_2191 (A0A1B7HP67)
  a quinone + succinate = fumarate + a quinol [RHEA:40523]

Sub-pathway: (S)-malate from fumarate
Step 1 of 1: fumarate hydratase (EC 4.2.1.2). Genes: fumC (M979_1103, A0A1B7HVV9)
  (S)-malate = fumarate + H2O [RHEA:12460]

Not placed at a step:
Other members. Genes: M979_2192 (A0A1B7HP60)
